# Lysosome - Lactobacillus helsingborgensis
KEGG pathway lhs04142
Organism: Lactobacillus helsingborgensis (Prokaryotes > Bacteria > Bacilli > Lactobacillus)
The steps and any description are KEGG's general ones. This genome's genes are matched to them by orthology.
Class: Cellular Processes > Transport and catabolism

## Genes
* DLD54_00585: alpha-L-fucosidase [K01206; EC 3.2.1.51]
* DLD54_08255: alpha-L-fucosidase [K01206; EC 3.2.1.51]
* DLD54_04840: N(4)-(beta-N-acetylglucosaminyl)-L-asparaginase [K01444; EC 3.5.1.26]
